AGORA2 Haemophilus pittmaniae NCTC13334: Peptide metabolism
Organism: Haemophilus pittmaniae NCTC13334
18 reactions and 5 genes.
Reactions are grouped by the subsystem they have in other AGORA2 strains.

1. Hydrolysis of L-alanyl-L-aspartate (ALAASP1c), EC 3.4.11.23
   L-alanyl-L-aspartate + Water <=> L-alanine + L-aspartate  (cytoplasm)
   Genes: CKV74_RS07200 or CKV74_RS09355 or CKV74_RS07995 or CKV74_RS02475 or CKV74_RS04970

2. Hydrolysis of L-alanyl-L-glutamine (ALAGLN1c), EC 3.4.11.23
   L-alanyl-L-glutamine + Water <=> L-alanine + L-glutamine  (cytoplasm)
   Genes: CKV74_RS07200 or CKV74_RS09355 or CKV74_RS07995 or CKV74_RS02475 or CKV74_RS04970

3. Hydrolysis of L-alanyl-L-glutamate (ALAGLU1c), EC 3.4.11.23
   L-alanyl-L-glutamate + Water <=> L-alanine + L-glutamate  (cytoplasm)
   Genes: CKV74_RS07200 or CKV74_RS09355 or CKV74_RS07995 or CKV74_RS02475 or CKV74_RS04970

4. Hydrolysis of L-alanylglycine (ALAGLY1c), EC 3.4.11.23
   L-alanylglycine + Water <=> L-alanine + Glycine  (cytoplasm)
   Genes: CKV74_RS07200 or CKV74_RS09355 or CKV74_RS07995 or CKV74_RS02475 or CKV74_RS04970

5. Hydrolysis of L-alanyl-L-histidine (ALAHIS1c), EC 3.4.11.23
   L-alanyl-L-histidine + Water <=> L-alanine + L-histidine  (cytoplasm)
   Genes: CKV74_RS07200 or CKV74_RS09355 or CKV74_RS07995 or CKV74_RS02475 or CKV74_RS04970

6. Hydrolysis of L-alanyl-L-leucine (ALALEU1c), EC 3.4.11.23
   L-alanyl-L-leucine + Water <=> L-alanine + L-leucine  (cytoplasm)
   Genes: CKV74_RS07200 or CKV74_RS09355 or CKV74_RS07995 or CKV74_RS02475 or CKV74_RS04970

7. Hydrolysis of L-alanyl-L-threonine (ALATHR1c), EC 3.4.11.23
   L-alanyl-L-threonine + Water <=> L-alanine + L-threonine  (cytoplasm)
   Genes: CKV74_RS07200 or CKV74_RS09355 or CKV74_RS07995 or CKV74_RS02475 or CKV74_RS04970

8. Hydrolysis of L-methionyl-L-alanine (METALA1c), EC 3.4.11.23
   Water + L-methionyl-L-alanine <=> L-alanine + L-methionine  (cytoplasm)
   Genes: CKV74_RS07200 or CKV74_RS09355 or CKV74_RS07995 or CKV74_RS02475 or CKV74_RS04970

9. Hydrolysis of Glycyl-L-methionine (GLYMET1c), EC 3.4.11.23
   Glycyl-L-methionine + Water <=> Glycine + L-methionine  (cytoplasm)
   Genes: CKV74_RS07200 or CKV74_RS09355 or CKV74_RS07995 or CKV74_RS02475 or CKV74_RS04970

10. Hydrolysis of Glycyl-L-asparagine (GLYASN1c), EC 3.4.11.23
   Glycyl-L-asparagine + Water <=> L-asparagine + Glycine  (cytoplasm)
   Genes: CKV74_RS07200 or CKV74_RS09355 or CKV74_RS07995 or CKV74_RS02475 or CKV74_RS04970

11. Hydrolysis of Glycyl-L-aspartate (GLYASP1c), EC 3.4.11.23
   Glycyl-L-aspartate + Water <=> L-aspartate + Glycine  (cytoplasm)
   Genes: CKV74_RS07200 or CKV74_RS09355 or CKV74_RS07995 or CKV74_RS02475 or CKV74_RS04970

12. Hydrolysis of Glycyl-L-glutamine (GLYGLN1c), EC 3.4.11.23
   Glycyl-L-glutamine + Water <=> L-glutamine + Glycine  (cytoplasm)
   Genes: CKV74_RS07200 or CKV74_RS09355 or CKV74_RS07995 or CKV74_RS02475 or CKV74_RS04970

13. Hydrolysis of Glycyl-L-glutamate (GLYGLU1c), EC 3.4.11.23
   Glycyl-L-glutamate + Water <=> L-glutamate + Glycine  (cytoplasm)
   Genes: CKV74_RS07200 or CKV74_RS09355 or CKV74_RS07995 or CKV74_RS02475 or CKV74_RS04970

14. Hydrolysis of Glycylleucine (GLYLEUHYDROc), EC 3.4.11.2
   Glycylleucine + Water <=> Glycine + L-leucine  (cytoplasm)
   Genes: CKV74_RS07200 or CKV74_RS09355 or CKV74_RS07995 or CKV74_RS02475 or CKV74_RS04970

15. Hydrolysis of Glycylphenylalanine (GLYPHEHYc), EC 3.4.11.2
   Glycylphenylalanine + Water <=> Glycine + L-phenylalanine  (cytoplasm)
   Genes: CKV74_RS07200 or CKV74_RS09355 or CKV74_RS07995 or CKV74_RS02475 or CKV74_RS04970

16. Hydrolysis of Prolylglycine (GLYPROPRO1c), EC 3.4.13.18
   Glycylproline + Water <=> Glycine + L-proline  (cytoplasm)
   Genes: CKV74_RS07200 or CKV74_RS09355 or CKV74_RS07995 or CKV74_RS02475 or CKV74_RS04970

17. Hydrolysis of Glycyl-L-tyrosine (GLYTYR1c), EC 3.4.11.23
   Glycyl-L-tyrosine + Water <=> Glycine + L-tyrosine  (cytoplasm)
   Genes: CKV74_RS07200 or CKV74_RS09355 or CKV74_RS07995 or CKV74_RS02475 or CKV74_RS04970

18. Gly-Cys aminopeptidase (AMPTASEGC)
   Gly-Cys + Water => L-cysteine + Glycine  (cytoplasm)
   Genes: CKV74_RS07200 or CKV74_RS09355 or CKV74_RS07995 or CKV74_RS02475 or CKV74_RS04970